Organism: Lepidothrix coronata. Proteins placed by automatic annotation (unreviewed entries).

Member. Genes: INPP4B (A0A6J0HMT8)
  1D-myo-inositol 3,4-bisphosphate + H2O = 1D-myo-inositol 3-phosphate + phosphate [RHEA:43388]
Member. Genes: INPP4A (A0A6J0HHE3)
  1D-myo-inositol 3,4-bisphosphate + H2O = 1D-myo-inositol 3-phosphate + phosphate [RHEA:43388]
  1D-myo-inositol 1,3,4-trisphosphate + H2O = 1D-myo-inositol 1,3-bisphosphate + phosphate [RHEA:43392]
Member. Genes: INPP4A (A0A6J0HH70)
  1D-myo-inositol 1,3,4-trisphosphate + H2O = 1D-myo-inositol 1,3-bisphosphate + phosphate [RHEA:43392]
  1D-myo-inositol 3,4-bisphosphate + H2O = 1D-myo-inositol 3-phosphate + phosphate [RHEA:43388]

Pathway: phosphatidylinositol signaling pathway (signal transduction) in Lepidothrix coronata.
